Pathway: Alanine, aspartate and glutamate metabolism - Roseimaritima ulvae
KEGG pathway rul00250
Organism: Roseimaritima ulvae (Prokaryotes > Bacteria > Planctomycetota > Roseimaritima)
Genes are placed on KEGG's reference pathway by orthology. The organism may not use every step.
Class: Metabolism > Amino acid metabolism

Reactions:
* Succinate semialdehyde => Succinate. Succinate semialdehyde + NAD+ + H2O <=> Succinate + NADH + H+ (R00713, EC 1.2.1.16). Catalysed by succinate-semialdehyde dehydrogenase / glutarate-semialdehyde dehydrogenase: gabD1 (UC8_35080).
* Succinate semialdehyde => Succinate. Succinate semialdehyde + NADP+ + H2O <=> Succinate + NADPH + H+ (R00714, EC 1.2.1.16, 1.2.1.79). Catalysed by succinate-semialdehyde dehydrogenase / glutarate-semialdehyde dehydrogenase: gabD1.
* L-Glutamate <=> Ammonia + 2-Oxoglutarate. L-Glutamate + NAD+ + H2O <=> 2-Oxoglutarate + Ammonia + NADH + H+ (R00243, EC 1.4.1.3). Catalysed by glutamate dehydrogenase (NAD(P)+): gdhA_1 (UC8_17200).
* L-Glutamate <=> Ammonia + 2-Oxoglutarate. L-Glutamate + NADP+ + H2O <=> 2-Oxoglutarate + Ammonia + NADPH + H+ (R00248, EC 1.4.1.13, 1.4.1.3, 1.4.1.4). Catalysed by glutamate dehydrogenase (NAD(P)+): gdhA_1; glutamate dehydrogenase (NADP+): gdhA_2 (UC8_32100); glutamate synthase (NADPH) large chain: gltB_2 (UC8_27460); glutamate synthase (NADPH) small chain: gltB_1 (UC8_27450).
* L-Glutamine + 2-Oxoglutarate => L-Glutamate. 2 L-Glutamate + NADP+ <=> L-Glutamine + 2-Oxoglutarate + NADPH + H+ (R00114, EC 1.4.1.13). Catalysed by glutamate synthase (NADPH) large chain: gltB_2; glutamate synthase (NADPH) small chain: gltB_1.
* L-Glutamate => L-Glutamine. ATP + L-Glutamate + Ammonia <=> ADP + Orthophosphate + L-Glutamine (R00253, EC 6.3.1.2). Catalysed by glutamine synthetase: glnA (UC8_03920), glnII (UC8_04010).
* L-Glutamine => Ammonia + L-Glutamate. L-Glutamine + H2O <=> L-Glutamate + Ammonia (R00256, EC 3.5.1.2, 6.3.5.5). Catalysed by carbamoyl-phosphate synthase large subunit: carB (UC8_20620); carbamoyl-phosphate synthase small subunit: carA (UC8_44330); phosphoribosylformylglycinamidine synthase subunit PurQ / glutaminase: purQ (UC8_07080).
* L-Glutamine => Carbamoyl phosphate. 2 ATP + L-Glutamine + HCO3- + H2O <=> 2 ADP + Orthophosphate + L-Glutamate + Carbamoyl phosphate (R00575, EC 6.3.5.5). Catalysed by carbamoyl-phosphate synthase large subunit: carB; carbamoyl-phosphate synthase small subunit: carA.
* L-Glutamine => D-Glucosamine 6-phosphate. L-Glutamine + D-Fructose 6-phosphate <=> L-Glutamate + D-Glucosamine 6-phosphate (R00768, EC 2.6.1.16). Catalysed by glutamine---fructose-6-phosphate transaminase (isomerizing): glmS (UC8_03530).
* L-Glutamine => 5-Phosphoribosylamine. 5-Phosphoribosylamine + Diphosphate + L-Glutamate <=> L-Glutamine + 5-Phospho-alpha-D-ribose 1-diphosphate + H2O (R01072, EC 2.4.2.14). Catalysed by amidophosphoribosyltransferase: purF (UC8_04280).
* (S)-1-Pyrroline-5-carboxylate <=> L-Glutamate. (S)-1-Pyrroline-5-carboxylate + NAD+ + 2 H2O <=> L-Glutamate + NADH + H+ (R00707, EC 1.2.1.88). Catalysed by RHH-type transcriptional regulator, proline utilization regulon repressor / proline dehydrogenase / delta 1-pyrroline-5-carboxylate dehydrogenase: putA (UC8_18990).
* (S)-1-Pyrroline-5-carboxylate <=> L-Glutamate. (S)-1-Pyrroline-5-carboxylate + NADP+ + 2 H2O <=> L-Glutamate + NADPH + H+ (R00708, EC 1.2.1.88). Catalysed by RHH-type transcriptional regulator, proline utilization regulon repressor / proline dehydrogenase / delta 1-pyrroline-5-carboxylate dehydrogenase: putA.
* Pyruvate => L-Alanine. L-Alanine + NAD+ + H2O <=> Pyruvate + Ammonia + NADH + H+ (R00396, EC 1.4.1.1). Catalysed by alanine dehydrogenase: ald (UC8_10960).
* L-Aspartate <=> Oxaloacetate. L-Aspartate + 2-Oxoglutarate <=> Oxaloacetate + L-Glutamate (R00355, EC 2.6.1.1). Catalysed by aspartate aminotransferase: aspC_1 (UC8_08310).
* L-Aspartate => Oxaloacetate. L-Aspartate + H2O + Oxygen <=> Oxaloacetate + Ammonia + Hydrogen peroxide (R00357, EC 1.4.3.16). Catalysed by L-aspartate oxidase: nadB (UC8_27020).
* L-Aspartate <=> L-Asparagine. ATP + L-Aspartate + L-Glutamine + H2O <=> AMP + Diphosphate + L-Asparagine + L-Glutamate (R00578, EC 6.3.5.4). Catalysed by asparagine synthase (glutamine-hydrolysing): asnB_1 (UC8_06150), asnB_2 (UC8_06230), asnB_5 (UC8_57440), UC8_31660, UC8_38960, asnB_3 (UC8_09330), asnB_4 (UC8_09390), asnO (UC8_11700).
* L-Aspartate => N6-(1,2-Dicarboxyethyl)-AMP. GTP + IMP + L-Aspartate <=> GDP + Orthophosphate + N6-(1,2-Dicarboxyethyl)-AMP (R01135, EC 6.3.4.4). Catalysed by adenylosuccinate synthase: purA_1 (UC8_16350), purA_2 (UC8_47040).
* N6-(1,2-Dicarboxyethyl)-AMP => Fumarate. N6-(1,2-Dicarboxyethyl)-AMP <=> Fumarate + AMP (R01083, EC 4.3.2.2). Catalysed by adenylosuccinate lyase: purB (UC8_38130).
* L-Aspartate => N-Carbamoyl-L-aspartate. Carbamoyl phosphate + L-Aspartate <=> Orthophosphate + N-Carbamoyl-L-aspartate (R01397, EC 2.1.3.2). Catalysed by aspartate carbamoyltransferase catalytic subunit: pyrB_2 (UC8_48450), pyrB_1 (UC8_11690).
* L-Aspartate => N-(L-Arginino)succinate. ATP + L-Citrulline + L-Aspartate <=> AMP + Diphosphate + N-(L-Arginino)succinate (R01954, EC 6.3.4.5). Catalysed by argininosuccinate synthase: argG (UC8_49980).
* N-(L-Arginino)succinate => Fumarate. N-(L-Arginino)succinate <=> Fumarate + L-Arginine (R01086, EC 4.3.2.1). Catalysed by argininosuccinate lyase: UC8_24930.
